Pathway: Taurine and hypotaurine metabolism - Salinispora tropica
KEGG pathway stp00430
Organism: Salinispora tropica (Prokaryotes > Bacteria > Actinomycetota > Salinispora)
The steps and any description are KEGG's general ones. This genome's genes are matched to them by orthology.
Class: Metabolism > Metabolism of other amino acids

[Phosphate acetyltransferase-acetate kinase pathway, acetyl-CoA => acetate (module M00579, complete in this genome)]
(1) Acetyl-CoA <=> Acetyl phosphate. Acetyl-CoA + Orthophosphate <=> CoA + Acetyl phosphate (R00230, EC 2.3.1.8). Catalysed by phosphate acetyltransferase: Strop_3692.
(2) Acetyl phosphate <=> Acetate. ATP + Acetate <=> ADP + Acetyl phosphate (R00315, EC 2.7.2.1). Catalysed by acetate kinase: Strop_3693.

[Further reactions]
L-Cysteate => Taurine. L-Cysteate <=> Taurine + CO2 (R01682, EC 4.1.1.15). Catalysed by glutamate decarboxylase: Strop_4374.
L-Glutamate => 2-Oxoglutarate. L-Glutamate + NAD+ + H2O <=> 2-Oxoglutarate + Ammonia + NADH + H+ (R00243, EC 1.4.1.2). Catalysed by glutamate dehydrogenase: Strop_3605.
Taurine => 5-L-Glutamyl-taurine. (5-L-Glutamyl)-peptide + Taurine <=> Peptide + 5-L-Glutamyl-taurine (R01687, EC 2.3.2.2). Catalysed by gamma-glutamyltranspeptidase / glutathione hydrolase: Strop_2446.
L-Alanine <=> Pyruvate. L-Alanine + NAD+ + H2O <=> Pyruvate + Ammonia + NADH + H+ (R00396, EC 1.4.1.1). Catalysed by alanine dehydrogenase: Strop_1923.
3-Sulfino-L-alanine => Hypotaurine. 3-Sulfino-L-alanine <=> Hypotaurine + CO2 (R02466, EC 4.1.1.15). Catalysed by glutamate decarboxylase: Strop_4374.

[Compounds on the reference map, across all species]
Pyruvate; Acetyl-CoA; L-Glutamate; 2-Oxoglutarate; Acetate; L-Alanine; Acetaldehyde; Sulfite; L-Cysteine; Acetyl phosphate; Taurine; L-Cysteate; Hypotaurine; Sulfoacetaldehyde; 3-Sulfino-L-alanine; Cysteamine; Taurocyamine; N-Phosphotaurocyamine; Taurocholate; 2-Hydroxyethanesulfonate; 5-L-Glutamyl-taurine; Aminoacetaldehyde; Sulfoacetate; Sulfoacetyl-CoA

[Modules complete in this genome]
Phosphate acetyltransferase-acetate kinase pathway, acetyl-CoA => acetate (M00579)

[Related pathways]
Cysteine and methionine metabolism; Cyanoamino acid metabolism; Glutathione metabolism; Pyruvate metabolism; Sulfur metabolism
